One subsystem of EMBL GEMs Lactobacillus sharpeae JCM 1186 DSM 20505, a genome-scale metabolic model of Lactobacillus sharpeae JCM 1186 DSM 20505: 67 reactions and 34 genes.
The model file names no subsystems; reactions are grouped by the subsystem or pathway that their identifiers have in BiGG, VMH, KEGG or MetaCyc, so a group may be only a fragment of its pathway.

1. 2-Acyl-sn-glycero-3-phosphatidate (n-C12:0) transporter via facilitated diffusion (periplasm)
   2-dodecanoyl-sn-glycerol 3-phosphate [periplasm] → 2-dodecanoyl-sn-glycerol 3-phosphate [cytosol]

2. 2-Acyl-sn-glycero-3-phosphatidate (n-C14:0) transporter via facilitated diffusion (periplasm)
   2-tetradecanoyl-sn-glycerol 3-phosphate [periplasm] → 2-tetradecanoyl-sn-glycerol 3-phosphate [cytosol]

3. 2-Acyl-sn-glycero-3-phosphatidate (n-C16:0) transporter via facilitated diffusion (periplasm)
   2-hexadecanoyl-sn-glycerol 3-phosphate [periplasm] → 2-hexadecanoyl-sn-glycerol 3-phosphate [cytosol]

4. 2-Acyl-sn-glycero-3-phosphatidate (n-C18:0) transporter via facilitated diffusion (periplasm)
   2-octadecanoyl-sn-glycerol 3-phosphate [periplasm] → 2-octadecanoyl-sn-glycerol 3-phosphate [cytosol]

5. 2-Acyl-sn-glycero-3-phosphatidate (n-C18:1) transporter via facilitated diffusion (periplasm)
   2-octadec-11-enoyl-sn-glycerol 3-phosphate [periplasm] → 2-octadec-11-enoyl-sn-glycerol 3-phosphate [cytosol]

6. 2-Acyl-sn-glycero-3-phosphoethanolamine (n-C12:0) transporter via facilitated diffusion (periplasm)
   2-Acyl-sn-glycero-3-phosphoethanolamine (n-C12:0) [periplasm] → 2-Acyl-sn-glycero-3-phosphoethanolamine (n-C12:0) [cytosol]

7. 2-Acyl-sn-glycero-3-phosphoethanolamine (n-C14:0) transporter via facilitated diffusion (periplasm)
   2-Acyl-sn-glycero-3-phosphoethanolamine (n-C14:0) [periplasm] → 2-Acyl-sn-glycero-3-phosphoethanolamine (n-C14:0) [cytosol]

8. 2-Acyl-sn-glycero-3-phosphoethanolamine (n-C14:1) transporter via facilitated diffusion (periplasm)
   2-Acyl-sn-glycero-3-phosphoethanolamine (n-C14:1) [periplasm] → 2-Acyl-sn-glycero-3-phosphoethanolamine (n-C14:1) [cytosol]

9. 2-Acyl-sn-glycero-3-phosphoethanolamine (n-C16:0) transporter via facilitated diffusion (periplasm)
   2-Acyl-sn-glycero-3-phosphoethanolamine (n-C16:0) [periplasm] → 2-Acyl-sn-glycero-3-phosphoethanolamine (n-C16:0) [cytosol]

10. 2-Acyl-sn-glycero-3-phosphoethanolamine (n-C16:1) transporter via facilitated diffusion (periplasm)
   2-Acyl-sn-glycero-3-phosphoethanolamine (n-C16:1) [periplasm] → 2-Acyl-sn-glycero-3-phosphoethanolamine (n-C16:1) [cytosol]

11. 2-Acyl-sn-glycero-3-phosphoethanolamine (n-C18:0) transporter via facilitated diffusion (periplasm)
   2-Acyl-sn-glycero-3-phosphoethanolamine (n-C18:0) [periplasm] → 2-Acyl-sn-glycero-3-phosphoethanolamine (n-C18:0) [cytosol]

12. 2-Acyl-sn-glycero-3-phosphoglycerol (n-C14:0) transporter via facilitated diffusion (periplasm)
   2-Acyl-sn-glycero-3-phosphoglycerol (n-C14:0) [periplasm] → 2-Acyl-sn-glycero-3-phosphoglycerol (n-C14:0) [cytosol]

13. 2-Acyl-sn-glycero-3-phosphoglycerol (n-C16:0) transporter via facilitated diffusion (periplasm)
   2-Acyl-sn-glycero-3-phosphoglycerol (n-C16:0) [periplasm] → 2-Acyl-sn-glycero-3-phosphoglycerol (n-C16:0) [cytosol]

14. 2-Acyl-sn-glycero-3-phosphoglycerol (n-C18:1) transporter via facilitated diffusion (periplasm)
   2-Acyl-sn-glycero-3-phosphoglycerol (n-C18:1) [periplasm] → 2-Acyl-sn-glycero-3-phosphoglycerol (n-C18:1) [cytosol]

15. 2DHGLCNkt tpp
   H+ [periplasm] + 2-Dehydro-D-gluconate [periplasm] → H+ [cytosol] + 2-Dehydro-D-gluconate [cytosol]

16. 4 hydroxyphenylacetate transport in via proton symport periplasm
   H+ [periplasm] + 4-Hydroxyphenylacetate [periplasm] → H+ [cytosol] + 4-Hydroxyphenylacetate [cytosol]
   Genes: WP_054677651.1

17. Adenine transport via proton symport (reversible) (periplasm)
   Adenine [periplasm] + H+ [periplasm] ⇌ Adenine [cytosol] + H+ [cytosol]
   Genes: WP_056975579.1

18. Adenosine transport in via proton symport (periplasm)
   Adenosine [periplasm] + H+ [periplasm] ⇌ Adenosine [cytosol] + H+ [cytosol]

19. L-alanine transport in via proton symport (periplasm)
   L-Alanine [periplasm] + H+ [periplasm] → L-Alanine [cytosol] + H+ [cytosol]
   Genes: WP_056975356.1 or WP_056976265.1

20. L-arabinose transport via proton antiport (periplasm)
   L-Arabinose [cytosol] + H+ [periplasm] → H+ [cytosol] + L-Arabinose [periplasm]
   Genes: WP_056975840.1

21. Beta-alanine transport in via proton symport (periplasm)
   Beta-Alanine [periplasm] + H+ [periplasm] → Beta-Alanine [cytosol] + H+ [cytosol]
   Genes: WP_056975356.1 or WP_056976265.1

22. Calcium transport via ABC system (periplasm), EC 3.6.3.8
   ATP [cytosol] + H2O [cytosol] + Calcium [periplasm] → ADP [cytosol] + Calcium [cytosol] + H+ [cytosol] + Phosphate [cytosol]
   Genes: WP_056975327.1 or WP_082620461.1

23. Cellobiose transport via PEPPyr PTS
   Phosphoenolpyruvate [cytosol] + Cellobiose [extracellular space] → Pyruvate [cytosol] + 6pgg c [cytosol]
   Genes: (WP_054678390.1 and WP_056975307.1 and WP_056975308.1) or (WP_054677647.1 and WP_054678390.1 and WP_054679097.1 and WP_056975307.1 and WP_056975308.1)

24. D-alanine transport in via proton symport (periplasm)
   D-Alanine [periplasm] + H+ [periplasm] → D-Alanine [cytosol] + H+ [cytosol]
   Genes: WP_056975356.1 or WP_056976265.1

25. D-arabinose transport via proton antiport (periplasm)
   H+ [periplasm] + D Arabinose [cytosol] → H+ [cytosol] + D Arabinose [periplasm]
   Genes: WP_054675780.1 or WP_056975840.1

26. D-serine transport in via proton symport (periplasm)
   H+ [periplasm] + D-Serine [periplasm] → H+ [cytosol] + D-Serine [cytosol]
   Genes: WP_056975356.1 or WP_056976265.1

27. Enterochelin transport2 via ABC system periplasm
   ATP [cytosol] + Enterochelin [cytosol] + H2O [cytosol] → ADP [cytosol] + H+ [cytosol] + Phosphate [cytosol] + Enterochelin [periplasm]
   Genes: WP_054678262.1 or WP_054680204.1

28. D-glucuronate transport via proton symport, reversible (periplasm)
   D-Glucuronate [periplasm] + H+ [periplasm] ⇌ D-Glucuronate [cytosol] + H+ [cytosol]
   Genes: WP_056975672.1

29. 4-aminobutyrate/glutamate antiport (periplasm)
   4-Aminobutanoate [cytosol] + L-Glutamate [periplasm] ⇌ L-Glutamate [cytosol] + 4-Aminobutanoate [periplasm]
   Genes: WP_054676429.1

30. Glycine transport in via proton symport (periplasm)
   Glycine [periplasm] + H+ [periplasm] → Glycine [cytosol] + H+ [cytosol]
   Genes: WP_056975356.1 or WP_056976265.1

31. H2O transport via diffusion (periplasm)
   H2O [periplasm] ⇌ H2O [cytosol]
   Genes: WP_054677146.1 (can also be spontaneous)

32. S-methylmethionine permease (periplasm)
   H+ [periplasm] + S-Methyl-L-methionine [periplasm] → H+ [cytosol] + S-Methyl-L-methionine [cytosol]
   Genes: WP_056975726.1

33. Methanesulfonate transport via ABC system (periplasm)
   ATP [cytosol] + H2O [cytosol] + Methanesulfonate [periplasm] → ADP [cytosol] + H+ [cytosol] + Methanesulfonate [cytosol] + Phosphate [cytosol]
   Genes: WP_054675642.1 and WP_056975489.1 and WP_056976337.1

34. Phosphatidate transport via ABC system (n-C12:0, periplasm)
   ATP [cytosol] + H2O [cytosol] + 1,2-didodecanoyl-sn-glycerol 3-phosphate [cytosol] → ADP [cytosol] + H+ [cytosol] + Phosphate [cytosol] + 1,2-didodecanoyl-sn-glycerol 3-phosphate [periplasm]
   Genes: WP_056975938.1 or WP_056975972.1 or WP_056976317.1

35. Phosphatidate transport via ABC system (n-C14:0, periplasm)
   ATP [cytosol] + H2O [cytosol] + 1,2-ditetradecanoyl-sn-glycerol 3-phosphate [cytosol] → ADP [cytosol] + H+ [cytosol] + Phosphate [cytosol] + 1,2-ditetradecanoyl-sn-glycerol 3-phosphate [periplasm]
   Genes: WP_056975938.1 or WP_056975972.1 or WP_056976317.1

36. Phosphatidate transport via ABC system (n-C16:0, periplasm)
   ATP [cytosol] + H2O [cytosol] + 1,2-dihexadecanoyl-sn-glycerol 3-phosphate [cytosol] → ADP [cytosol] + H+ [cytosol] + Phosphate [cytosol] + 1,2-dihexadecanoyl-sn-glycerol 3-phosphate [periplasm]
   Genes: WP_056975938.1 or WP_056975972.1 or WP_056976317.1

37. Phosphatidate transport via ABC system (n-C18:0, periplasm)
   ATP [cytosol] + H2O [cytosol] + 1,2-dioctadecanoyl-sn-glycerol 3-phosphate [cytosol] → ADP [cytosol] + H+ [cytosol] + Phosphate [cytosol] + 1,2-dioctadecanoyl-sn-glycerol 3-phosphate [periplasm]
   Genes: WP_056975938.1 or WP_056975972.1 or WP_056976317.1

38. Phosphatidate transport via ABC system (n-C18:1, periplasm)
   ATP [cytosol] + H2O [cytosol] + 1,2-dioctadec-11-enoyl-sn-glycerol 3-phosphate [cytosol] → ADP [cytosol] + H+ [cytosol] + Phosphate [cytosol] + 1,2-dioctadec-11-enoyl-sn-glycerol 3-phosphate [periplasm]
   Genes: WP_056975938.1 or WP_056975972.1 or WP_056976317.1

39. Phosphatidylethanolamine transport via ABC system (n-C12:0, periplasm)
   ATP [cytosol] + H2O [cytosol] + Phosphatidylethanolamine (didodecanoyl, n-C12:0) [cytosol] → ADP [cytosol] + H+ [cytosol] + Phosphate [cytosol] + Phosphatidylethanolamine (didodecanoyl, n-C12:0) [periplasm]
   Genes: WP_056975938.1 or WP_056975940.1 or WP_056975972.1 or WP_056976317.1

40. Phosphatidylethanolamine transport via ABC system (n-C14:0, periplasm)
   ATP [cytosol] + H2O [cytosol] + Phosphatidylethanolamine (ditetradecanoyl, n-C14:0) [cytosol] → ADP [cytosol] + H+ [cytosol] + Phosphate [cytosol] + Phosphatidylethanolamine (ditetradecanoyl, n-C14:0) [periplasm]
   Genes: WP_056975938.1 or WP_056975972.1 or WP_056976317.1

41. Phosphatidylethanolamine transport via ABC system (n-C14:1, periplasm)
   ATP [cytosol] + H2O [cytosol] + Phosphatidylethanolamine (ditetradec-7-enoyl, n-C14:1) [cytosol] → ADP [cytosol] + H+ [cytosol] + Phosphate [cytosol] + Phosphatidylethanolamine (ditetradec-7-enoyl, n-C14:1) [periplasm]
   Genes: WP_056975938.1 or WP_056975972.1 or WP_056976317.1

42. Phosphatidylethanolamine transport via ABC system (n-C16:0, periplasm)
   ATP [cytosol] + H2O [cytosol] + Phosphatidylethanolamine (dihexadecanoyl, n-C16:0) [cytosol] → ADP [cytosol] + H+ [cytosol] + Phosphate [cytosol] + Phosphatidylethanolamine (dihexadecanoyl, n-C16:0) [periplasm]
   Genes: WP_056975938.1 or WP_056975940.1 or WP_056975972.1 or WP_056976317.1

43. Phosphatidylethanolamine transport via ABC system (n-C16:1, periplasm)
   ATP [cytosol] + H2O [cytosol] + Phosphatidylethanolamine (dihexadec-9enoyl, n-C16:1) [cytosol] → ADP [cytosol] + H+ [cytosol] + Phosphate [cytosol] + Phosphatidylethanolamine (dihexadec-9enoyl, n-C16:1) [periplasm]
   Genes: WP_056975938.1 or WP_056975940.1 or WP_056975972.1 or WP_056976317.1

44. Phosphatidylethanolamine transport via ABC system (n-C18:0, periplasm)
   ATP [cytosol] + H2O [cytosol] + Phosphatidylethanolamine (dioctadecanoyl, n-C18:0) [cytosol] → ADP [cytosol] + H+ [cytosol] + Phosphate [cytosol] + Phosphatidylethanolamine (dioctadecanoyl, n-C18:0) [periplasm]
   Genes: WP_056975938.1 or WP_056975940.1 or WP_056975972.1 or WP_056976317.1

45. Phosphatidylglycerol transport via ABC system (n-C16:0, periplasm)
   ATP [cytosol] + H2O [cytosol] + Phosphatidylglycerol (dihexadecanoyl, n-C16:0) [cytosol] → ADP [cytosol] + H+ [cytosol] + Phosphate [cytosol] + Phosphatidylglycerol (dihexadecanoyl, n-C16:0) [periplasm]
   Genes: WP_056975938.1 or WP_056975972.1 or WP_056976317.1

46. Phosphatidylglycerophosphate transport via ABC system (n-C14:0, periplasm)
   ATP [cytosol] + H2O [cytosol] + Phosphatidylglycerophosphate (ditetradecanoyl, n-C14:0) [cytosol] → ADP [cytosol] + H+ [cytosol] + Phosphate [cytosol] + Phosphatidylglycerophosphate (ditetradecanoyl, n-C14:0) [periplasm]
   Genes: WP_056975938.1 or WP_056975972.1 or WP_056976317.1

47. Phosphatidylglycerophosphate transport via ABC system (n-C16:0, periplasm)
   ATP [cytosol] + H2O [cytosol] + Phosphatidylglycerophosphate (dihexadecanoyl, n-C16:0) [cytosol] → ADP [cytosol] + H+ [cytosol] + Phosphate [cytosol] + Phosphatidylglycerophosphate (dihexadecanoyl, n-C16:0) [periplasm]
   Genes: WP_056975938.1 or WP_056975940.1 or WP_056975972.1 or WP_056976317.1

48. Phosphatidylglycerophosphate transport via ABC system (n-C18:1, periplasm)
   ATP [cytosol] + H2O [cytosol] + Phosphatidylglycerophosphate (dioctadec-11-enoyl, n-C18:1) [cytosol] → ADP [cytosol] + H+ [cytosol] + Phosphate [cytosol] + Phosphatidylglycerophosphate (dioctadec-11-enoyl, n-C18:1) [periplasm]
   Genes: WP_056975938.1 or WP_056975940.1 or WP_056975972.1 or WP_056976317.1

49. Putrescine transport via ABC system (periplasm), EC 3.6.3.31
   ATP [cytosol] + H2O [cytosol] + Putrescine [periplasm] → ADP [cytosol] + H+ [cytosol] + Phosphate [cytosol] + Putrescine [cytosol]
   Genes: WP_054680204.1

50. Putrescine/ornithine antiporter (periplasm)
   Ornithine [cytosol] + Putrescine [periplasm] ⇌ Putrescine [cytosol] + Ornithine [periplasm]

51. Arginine/ornithine antiporter (periplasm)
   Ornithine [cytosol] + L-Arginine [periplasm] ⇌ L-Arginine [cytosol] + Ornithine [periplasm]

52. L-arginine transport out via proton antiport (cytoplasm to periplasm)
   L-Arginine [cytosol] + H+ [periplasm] → H+ [cytosol] + L-Arginine [periplasm]
   Genes: WP_054678303.1

53. D-ribose transport via ABC system (periplasm), EC 3.6.3.17
   ATP [cytosol] + H2O [cytosol] + D-Ribose [periplasm] → ADP [cytosol] + H+ [cytosol] + Phosphate [cytosol] + D-Ribose [cytosol]
   Genes: WP_056975393.1

54. Salmochelin S4 transport via ABC system periplasm
   ATP [cytosol] + H2O [cytosol] + Salmochelin-S4 [cytosol] → ADP [cytosol] + H+ [cytosol] + Phosphate [cytosol] + Salmochelin-S4 [periplasm]
   Genes: WP_054678262.1 or WP_054680204.1

55. Salicin transport via PEPPyr  periplasm
   Phosphoenolpyruvate [cytosol] + Salicin [periplasm] → Pyruvate [cytosol] + Salicin 6-phosphate [cytosol]
   Genes: WP_056975386.1 and WP_082403827.1 and WP_082403993.1

56. L-serine reversible transport via proton symport (periplasm)
   H+ [periplasm] + L-Serine [periplasm] ⇌ H+ [cytosol] + L-Serine [cytosol]

57. L-serine via sodium symport (periplasm)
   Sodium [periplasm] + L-Serine [periplasm] → Sodium [cytosol] + L-Serine [cytosol]
   Genes: WP_056976262.1

58. L-threonine reversible transport via proton symport (periplasm)
   H+ [periplasm] + L-Threonine [periplasm] ⇌ H+ [cytosol] + L-Threonine [cytosol]

59. L-threonine  via sodium symport (periplasm)
   Sodium [periplasm] + L-Threonine [periplasm] → Sodium [cytosol] + L-Threonine [cytosol]
   Genes: WP_056976262.1

60. Glutathione export via ABC system (cytoplasm to periplasm)
   ATP [cytosol] + Reduced glutathione [cytosol] + H2O [cytosol] → ADP [cytosol] + H+ [cytosol] + Phosphate [cytosol] + Reduced glutathione [periplasm]
   Genes: WP_054678216.1

61. Reduced glutathione via ABC system (periplasm)
   ATP [cytosol] + H2O [cytosol] + Reduced glutathione [periplasm] → ADP [cytosol] + Reduced glutathione [cytosol] + H+ [cytosol] + Phosphate [cytosol]

62. Lactose transport via proton aniport (periplasm)
   Lactose [cytosol] + H+ [periplasm] → H+ [cytosol] + Lactose [periplasm]
   Genes: WP_056975840.1

63. Lactose transport via proton symport (periplasm)
   H+ [periplasm] + Lactose [periplasm] ⇌ H+ [cytosol] + Lactose [cytosol]

64. L-lysine transport in via proton symport (periplasm)
   H+ [periplasm] + L-Lysine [periplasm] → H+ [cytosol] + L-Lysine [cytosol]
   Genes: WP_056975289.1

65. L-lysine transport out via proton antiport (cytoplasm to periplasm)
   L-Lysine [cytosol] + H+ [periplasm] → H+ [cytosol] + L-Lysine [periplasm]
   Genes: WP_054678303.1

66. Melibiose transport in via symport (periplasm)
   H+ [periplasm] + Melibiose [periplasm] → H+ [cytosol] + Melibiose [cytosol]

67. Melibiose transport in via antiport (periplasm)
   Melibiose [cytosol] + H+ [periplasm] → H+ [cytosol] + Melibiose [periplasm]
   Genes: WP_056975840.1

Subsystem: Transport, Inner Membrane